CDP-diacylglycerol biosynthesis in Marisediminitalea alba

Class: Phospholipid metabolism. Proteins placed by automatic annotation (unreviewed entries).

Sub-pathway: CDP-diacylglycerol from sn-glycerol 3-phosphate
Step 1 of 3: glycerol-3-phosphate 1-O-acyltransferase (EC 2.3.1.15). Genes: plsB (C6Y40_13335, A0A2S9V9H4)
  sn-glycerol 3-phosphate + an acyl-CoA = a 1-acyl-sn-glycero-3-phosphate + CoA [RHEA:15325]
Step 2 of 3: 1-acylglycerol-3-phosphate O-acyltransferase (EC 2.3.1.51). Genes: C6Y40_21710 (A0A2S9V518)
  a 1-acyl-sn-glycero-3-phosphate + an acyl-CoA = a 1,2-diacyl-sn-glycero-3-phosphate + CoA [RHEA:19709]
Step 3 of 3: phosphatidate cytidylyltransferase (EC 2.7.7.41). Genes: C6Y40_13555 (A0A2S9V9A1)
  a 1,2-diacyl-sn-glycero-3-phosphate + CTP + H(+) = a CDP-1,2-diacyl-sn-glycerol + diphosphate [RHEA:16229]
